Organism: Salimicrobium jeotgali MJ3, genome GCF_001685435.2 (Bacilli); 7 of 9 orthologous groups of one pathway present.

- SecA, Preprotein translocase subunit SecA (COG0653): AAV35_RS03315 (WP_008587037.1, 837 aa)
- SecE, Preprotein translocase subunit SecE (COG0690): AAV35_RS13260 (WP_008592491.1, 57 aa)
- SecG, Protein translocase subunit SecG (COG1314): AAV35_RS03595 (WP_008587158.1, 77 aa)
- SecY, Preprotein translocase subunit SecY (COG0201): AAV35_RS13085 (WP_008592561.1, 430 aa)
- Srp, Signal recognition particle GTPase Srp/Ffh (COG0541): AAV35_RS07275 (WP_008587947.1, 446 aa)
- FtsY, Signal recognition particle GTPase FtsY (COG0552): AAV35_RS07285 (WP_237757017.1, 345 aa)
- YidC, Membrane protein insertase Oxa1/YidC/SpoIIIJ (COG0706): AAV35_RS00045 (WP_008590296.1, 255 aa)
Not found in this genome: SecB (COG1952), Oxa1 (COG1422)

Pathway or system: Sec pathway.
